Gut microbiome atlas model msp_0741: Reactions with no subsystem (part 2 of 2)
Organism: unclassified Sutterella (metagenomic species pangenome msp_0741)
304 reactions.

143. tRNA-uridine uracilmutase (rxn06298), EC 5.4.99.12
   tRNA uridine => tRNA pseudouridine  (cytosol)

144. (3R)-3-Hydroxyacyl-CoA hydro-lyase (rxn06347), EC 4.2.1.17
   (R)-3-Hydroxyacyl-CoA <=> H2O + cis-2,3-Dehydroacyl-CoA  (cytosol)

145. ADP-D-ribosyl-[dinitrogen reductase] ADPribosylhydrolase (rxn06381), EC 3.2.2.24
   H2O + ADP-D-ribosyl-[dinitrogen reductase] <=> ADP-D-ribose + [Dinitrogen reductase]  (cytosol)

146. ATP:[L-glutamate:ammonia ligase (ADP-forming)] adenylyltransferase (rxn06390), EC 2.7.7.42
   ATP + [L-Glutamate:ammonia ligase (ADP-forming)] => PPi + Adenylyl-[L-glutamate:ammonia ligase (ADP-forming)]  (cytosol)

147. tRNA-guanine:queuine tRNA-ribosyltransferase (rxn06485), EC 2.4.2.29
   Base Q + tRNA guanine => H+ + Guanine + tRNA queuine  (cytosol)

148. NADH:protein-disulfide oxidoreductase (rxn06525), EC 1.8.1.8
   NAD + Protein dithiol => NADH + H+ + Protein disulfide  (cytosol)

149. NADPH:protein-disulfide oxidoreductase (rxn06526), EC 1.8.1.8
   NADP + Protein dithiol <=> NADPH + H+ + Protein disulfide  (cytosol)

150. (5-Glutamyl)-peptide:amino-acid 5-glutamyltransferase (rxn06528), EC 2.3.2.2
   H2O + R-S-Glutathione <=> L-Glutamate + R-S-Alanylglycine  (cytosol)

151. Aromatic-amino-acid:2-oxoglutarate aminotransferase (rxn02236), EC 2.6.1.57
   L-Glutamate + Aromatic oxo acid => 2-Oxoglutarate + 3 H+ + Aromatic amino acid  (cytosol)

152. Oxalosuccinate:NADP+ oxidoreductase (decarboxylating) (rxn05794), EC 1.1.1.42
   NADPH + CO2 + 2-Oxoglutarate => NADP + 2 H+ + Oxalosuccinate  (cytosol)

153. rxn11732, EC 1.1.1.95
   NADH + 2-Oxoglutarate + H+ => NAD + 2-Hydroxyglutarate  (cytosol)

154. (5-Glutamyl)-peptide:amino-acid 5-glutamyltransferase (rxn02792), EC 2.3.2.2
   L-Glutamate + H+ + L-3-Cyanoalanine => H2O + CO2 + gamma-Glutamyl-3-aminopropiononitrile  (cytosol)

155. S-(2-Hydroxyacyl)glutathione hydrolase (rxn06584), EC 3.1.2.6
   H2O + S-(2-Hydroxyacyl)glutathione => GSH + 2-Hydroxy carboxylate  (cytosol)

156. arsenate reductase (rxn08171), EC 1.20.4.1
   2 GSH + 2 H+ + Arsenate <=> H2O + Oxidized glutathione + Arsenite  (cytosol)

157. (5-Glutamyl)-peptide:amino-acid 5-glutamyltransferase (rxn06608), EC 2.3.2.2
   H+ + Amino acid + (5-L-Glutamyl)-peptide <=> Peptide + 5-L-Glutamyl amino acid  (cytosol)

158. (5-Glutamyl)-peptide:amino-acid 5-glutamyltransferase (rxn06817), EC 2.3.2.2
   H+ + Se-Methylselenocysteine + (5-L-Glutamyl)-peptide <=> 5-L-Glutamyl-Se-methylselenocysteine + Peptide  (cytosol)

159. Aminoacyl-tRNA aminoacylhydrolase (rxn06624), EC 3.1.1.29
   H2O + N-Substituted aminoacyl-tRNA => H+ + tRNA + N-Substituted amino acid  (cytosol)

160. D-Galactosyl-N-acetyl-D-galactosaminyl-(N-acetylneuraminyl)-D- (rxn06751), EC 3.2.1.23
   H2O + GM1 => Galactose + GM2  (cytosol)

161. rxn06889, EC 1.1.1.1
   cis-3-Chloro-2-propene-1-ol => 2 H+ + cis-3-Chloroallyl aldehyde  (cytosol)

162. Formyl-L-methionyl peptide amidohydrolase (rxn06947), EC 3.5.1.88
   H2O + Formyl-L-methionyl peptide <=> Formate + H+ + Methionyl peptide  (cytosol)

163. N-carbamoyl-L-amino acid amidohydrolase (rxn06968), EC 3.5.1.87
   H2O + H+ + N-Carbamoyl-L-amino acid <=> CO2 + NH3 + L-Amino acid  (cytosol)

164. rxn07056, EC 3.5.1.1, 3.5.1.2, 3.5.1.3, 3.5.1.4, 3.5.1.5, 3.5.1.6, 3.5.1.12, 3.5.1.19, 3.5.1.20, 3.5.1.29, 3.5.1.30, 3.5.1.35, 3.5.1.38, 3.5.1.42, 3.5.1.43, 3.5.1.44
   H2O + Amide => NH3 + Carboxylic acid  (cytosol)

165. rxn07059, EC 3.5.3.5, 3.5.3.6, 3.5.3.9, 3.5.3.12, 3.5.3.13
   NH3 + Amide => H2O + H+ + Amidines  (cytosol)

166. NADH:quinone oxidoreductase (rxn07251), EC 1.6.5.2
   NADH + H+ + Chinone => NAD + Quinol  (cytosol)

167. 3-oxoacyl-[acyl-carrier-protein] reductase (n-C12:1) (rxn07987), EC 1.1.1.100
   NADPH + H+ + 3-oxo-cis-dodec-5-enoyl-[acyl-carrier protein] => NADP + (R)-3-hydroxy-cis-dodec-5-enoyl-[acyl-carrier protein]  (cytosol)

168. 3-oxoacyl-[acyl-carrier-protein] reductase (n-C14:1) (rxn07989), EC 1.1.1.100
   NADPH + H+ + 3-oxo-cis-myristol-7-eoyl-[acyl-carrier protein] => NADP + (R)-3-hydroxy-cis-myristol-7-eoyl-[acyl-carrier protein]  (cytosol)

169. 3-oxoacyl-[acyl-carrier-protein] reductase (n-C16:1) (rxn07991), EC 1.1.1.100
   NADPH + H+ + 3-oxo-cis-palm-9-eoyl-[acyl-carrier protein] => NADP + (R)-3-hydroxy-cis-palm-9-eoyl-[acyl-carrier protein]  (cytosol)

170. 3-oxoacyl-[acyl-carrier-protein] reductase (n-C18:0) (rxn07992), EC 1.1.1.100
   NADPH + H+ + 3-Oxooctadecanoyl-[acyl-carrier protein] => NADP + R-3-Hydroxyoctadecanoyl-acyl-carrierprotein-  (cytosol)

171. 3-oxoacyl-[acyl-carrier-protein] reductase (n-C18:1) (rxn07993), EC 1.1.1.100
   NADPH + H+ + 3-oxo-cis-vacc-11-enoyl-[acyl-carrier protein] => NADP + (R)-3-hydroxy-cis-vacc-11-enoyl-[acyl-carrier protein]  (cytosol)

172. 3-oxoacyl-[acyl-carrier-protein] reductase (n-C4:0) (rxn07994), EC 1.1.1.100
   NADPH + H+ + Acetoacetyl-ACP => NADP + (R)-3-Hydroxyacyl-[acyl-carrier protein]  (cytosol)

173. adentylate kinase (ITP) (rxn08067), EC 2.7.4.3
   AMP + ITP <=> ADP + IDP  (cytosol)

174. 1-tetradecanoyl-sn-glycerol 3-phosphate O-acyltransferase (n-C12:0) (rxn08083), EC 2.3.1.51
   Dodecanoyl-ACP + 1-dodecanoyl-sn-glycerol 3-phosphate => ACP + 1,2-didodecanoyl-sn-glycerol 3-phosphate  (cytosol)

175. 1-tetradec-7-enoyl-sn-glycerol 3-phosphate O-acyltransferase (n-C14:1) (rxn08085), EC 2.3.1.51
   Tetradecenoyl-ACP + 1-tetradec-7-enoyl-sn-glycerol 3-phosphate <=> ACP + 1,2-ditetradec-7-enoyl-sn-glycerol 3-phosphate  (cytosol)

176. 1-octadec-7-enoyl-sn-glycerol 3-phosphate O-acyltransferase (n-C18:1) (rxn08089), EC 2.3.1.51
   Octadecenoyl-ACP + 1-octadec-11-enoyl-sn-glycerol 3-phosphate <=> ACP + 1,2-dioctadec-11-enoyl-sn-glycerol 3-phosphate  (cytosol)

177. CDP-diacylglycerol synthetase (n-C18:1) (rxn08312), EC 2.7.7.41
   CTP + 1,2-dioctadec-11-enoyl-sn-glycerol 3-phosphate <=> PPi + CDP-1,2-dioctadec-11-enoylglycerol  (cytosol)

178. Phosphatidylserine syntase (n-C18:1) (rxn09211), EC 2.7.8.8
   L-Serine + CDP-1,2-dioctadec-11-enoylglycerol => CMP + H+ + phosphatidylserine dioctadec-11-enoyl  (cytosol)

179. Phosphatidylserine decarboxylase (n-C18:1) (rxn09203), EC 4.1.1.65
   2 H+ + phosphatidylserine dioctadec-11-enoyl <=> CO2 + phosphatidylethanolamine dioctadec-11-enoyl  (cytosol)

180. CDP-diacylglycerol synthetase (n-C14:1) (rxn08308), EC 2.7.7.41
   CTP + 1,2-ditetradec-7-enoyl-sn-glycerol 3-phosphate <=> PPi + CDP-1,2-ditetradec-7-enoylglycerol  (cytosol)

181. Phosphatidylserine syntase (n-C14:1) (rxn09207), EC 2.7.8.8
   L-Serine + CDP-1,2-ditetradec-7-enoylglycerol => CMP + H+ + phosphatidylserine ditetradec-7-enoyl  (cytosol)

182. Phosphatidylserine decarboxylase (n-C14:1) (rxn09199), EC 4.1.1.65
   2 H+ + phosphatidylserine ditetradec-7-enoyl <=> CO2 + phosphatidylethanolamine ditetradec-7-enoyl  (cytosol)

183. CDP-diacylglycerol synthetase (n-C12:0) (rxn08306), EC 2.7.7.41
   CTP + 1,2-didodecanoyl-sn-glycerol 3-phosphate <=> PPi + CDP-1,2-didodecanoylglycerol  (cytosol)

184. Phosphatidylserine syntase (n-C12:0) (rxn09205), EC 2.7.8.8
   L-Serine + CDP-1,2-didodecanoylglycerol => CMP + H+ + phosphatidylserine didodecanoyl  (cytosol)

185. Phosphatidylserine decarboxylase (n-C12:0) (rxn09197), EC 4.1.1.65
   2 H+ + phosphatidylserine didodecanoyl <=> CO2 + phosphatidylethanolamine didodecanoyl  (cytosol)

186. 1-tetradecanoyl-sn-glycerol 3-phosphate O-acyltransferase (n-C14:0) (rxn08084), EC 2.3.1.51
   Myristoyl-ACP + 1-tetradecanoyl-sn-glycerol 3-phosphate => ACP + 1,2-ditetradecanoyl-sn-glycerol 3-phosphate  (cytosol)

187. CDP-diacylglycerol synthetase (n-C14:0) (rxn08307), EC 2.7.7.41
   CTP + 1,2-ditetradecanoyl-sn-glycerol 3-phosphate <=> PPi + CDP-1,2-ditetradecanoylglycerol  (cytosol)

188. Phosphatidylserine syntase (n-C14:0) (rxn09206), EC 2.7.8.8
   L-Serine + CDP-1,2-ditetradecanoylglycerol => CMP + H+ + phosphatidylserine ditetradecanoyl  (cytosol)

189. Phosphatidylserine decarboxylase (n-C14:0) (rxn09198), EC 4.1.1.65
   2 H+ + phosphatidylserine ditetradecanoyl <=> CO2 + phosphatidylethanolamine ditetradecanoyl  (cytosol)

190. 1-hexadecanoyl-sn-glycerol 3-phosphate O-acyltransferase (n-C16:0) (rxn08086), EC 2.3.1.51
   Palmitoyl-ACP + 1-hexadecanoyl-sn-glycerol 3-phosphate => ACP + 1,2-dihexadecanoyl-sn-glycerol 3-phosphate  (cytosol)

191. CDP-diacylglycerol synthetase (n-C16:0) (rxn08309), EC 2.7.7.41
   CTP + 1,2-dihexadecanoyl-sn-glycerol 3-phosphate <=> PPi + CDP-1,2-dihexadecanoylglycerol  (cytosol)

192. Phosphatidylserine syntase (n-C16:0) (rxn09208), EC 2.7.8.8
   L-Serine + CDP-1,2-dihexadecanoylglycerol => CMP + H+ + phosphatidylserine dihexadecanoyl  (cytosol)

193. Phosphatidylserine decarboxylase (n-C16:0) (rxn09200), EC 4.1.1.65
   2 H+ + phosphatidylserine dihexadecanoyl <=> CO2 + phosphatidylethanolamine dihexadecanoyl  (cytosol)

194. aminopeptidase (pro-gly) (rxn08133), EC 3.4.11.2
   H2O + L-Prolinylglycine <=> Glycine + L-Proline  (cytosol)

195. proline oxidase (rxn13741), EC 1.5.1.2
   L-Proline + Ubiquinone-8 => H+ + 1-Pyrroline-5-carboxylate + Ubiquinol-8  (cytosol)

196. Biotin synthase (rxn08180), EC 2.8.1.6
   S-Adenosyl-L-methionine + S + Dethiobiotin => L-Methionine + H+ + BIOT + 5'-Deoxyadenosine  (cytosol)

197. diacylglycerol kinase (n-C12:0) (rxn08294), EC 2.7.1.107
   ATP + 1,2-Diacyl-sn-glycerol didodecanoyl => ADP + 1,2-didodecanoyl-sn-glycerol 3-phosphate  (cytosol)

198. diacylglycerol kinase (n-C14:0) (rxn08295), EC 2.7.1.107
   ATP + 1,2-Diacyl-sn-glycerol ditetradecanoyl => ADP + 1,2-ditetradecanoyl-sn-glycerol 3-phosphate  (cytosol)

199. diacylglycerol kinase (n-C14:1) (rxn08296), EC 2.7.1.107
   ATP + 1,2-Diacyl-sn-glycerol ditetradec-7-enoyl => ADP + 1,2-ditetradec-7-enoyl-sn-glycerol 3-phosphate  (cytosol)

200. diacylglycerol kinase (n-C16:0) (rxn08297), EC 2.7.1.107
   ATP + 1,2-Diacyl-sn-glycerol dihexadecanoyl => ADP + 1,2-dihexadecanoyl-sn-glycerol 3-phosphate  (cytosol)

201. diacylglycerol kinase (n-C16:1) (rxn08298), EC 2.7.1.107
   ATP + 1,2-Diacyl-sn-glycerol dihexadec-9-enoyl => ADP + 1,2-dihexadec-9-enoyl-sn-glycerol 3-phosphate  (cytosol)

202. CDP-diacylglycerol synthetase (n-C16:1) (rxn08310), EC 2.7.7.41
   CTP + 1,2-dihexadec-9-enoyl-sn-glycerol 3-phosphate <=> PPi + CDP-1,2-dihexadec-9-enoylglycerol  (cytosol)

203. Phosphatidylserine syntase (n-C16:1) (rxn09209), EC 2.7.8.8
   L-Serine + CDP-1,2-dihexadec-9-enoylglycerol => CMP + H+ + phosphatidylserine dihexadec-9-enoyl  (cytosol)

204. Phosphatidylserine decarboxylase (n-C16:1) (rxn09201), EC 4.1.1.65
   2 H+ + phosphatidylserine dihexadec-9-enoyl <=> CO2 + phosphatidylethanolamine dihexadec-9enoyl  (cytosol)

205. diacylglycerol kinase (n-C18:0) (rxn08299), EC 2.7.1.107
   ATP + 1,2-Diacyl-sn-glycerol dioctadecanoyl => ADP + 1,2-dioctadecanoyl-sn-glycerol 3-phosphate  (cytosol)

206. CDP-diacylglycerol synthetase (n-C18:0) (rxn08311), EC 2.7.7.41
   CTP + 1,2-dioctadecanoyl-sn-glycerol 3-phosphate <=> PPi + CDP-1,2-dioctadecanoylglycerol  (cytosol)

207. Phosphatidylserine syntase (n-C18:0) (rxn09210), EC 2.7.8.8
   L-Serine + CDP-1,2-dioctadecanoylglycerol => CMP + H+ + phosphatidylserine dioctadecanoyl  (cytosol)

208. Phosphatidylserine decarboxylase (n-C18:0) (rxn09202), EC 4.1.1.65
   2 H+ + phosphatidylserine dioctadecanoyl <=> CO2 + phosphatidylethanolamine dioctadecanoyl  (cytosol)

209. diacylglycerol kinase (n-C18:1) (rxn08300), EC 2.7.1.107
   ATP + 1,2-Diacyl-sn-glycerol dioctadec-11-enoyl => ADP + 1,2-dioctadec-11-enoyl-sn-glycerol 3-phosphate  (cytosol)

210. enoyl-[acyl-carrier-protein] reductase (NADH) (n-C12:1) (rxn08386), EC 1.3.1.9
   NADH + H+ + trans-3-cis-5-dodecenoyl-[acyl-carrier protein] => NAD + cis-dodec-5-enoyl-[acyl-carrier protein]  (cytosol)

211. enoyl-[acyl-carrier-protein] reductase (NADPH) (n-C12:1) (rxn08387), EC 1.3.1.10
   NADPH + H+ + trans-3-cis-5-dodecenoyl-[acyl-carrier protein] => NADP + cis-dodec-5-enoyl-[acyl-carrier protein]  (cytosol)

212. enoyl-[acyl-carrier-protein] reductase (NADH) (n-C14:1) (rxn08390), EC 1.3.1.9
   NADH + H+ + trans-3-cis-7-myristoleoyl-[acyl-carrier protein] => NAD + Tetradecenoyl-ACP  (cytosol)

213. enoyl-[acyl-carrier-protein] reductase (NADPH) (n-C14:1) (rxn08391), EC 1.3.1.10
   NADPH + H+ + trans-3-cis-7-myristoleoyl-[acyl-carrier protein] => NADP + Tetradecenoyl-ACP  (cytosol)

214. enoyl-[acyl-carrier-protein] reductase (NADH) (n-C16:1) (rxn08394), EC 1.3.1.9
   NADH + H+ + trans-3-cis-9-palmitoleoyl-[acyl-carrier protein] => NAD + Hexadecenoyl-ACP  (cytosol)

215. 1-hexadec-7-enoyl-sn-glycerol 3-phosphate O-acyltransferase (n-C16:1) (rxn08087), EC 2.3.1.51
   Hexadecenoyl-ACP + 1-hexadec-9-enoyl-sn-glycerol 3-phosphate => ACP + 1,2-dihexadec-9-enoyl-sn-glycerol 3-phosphate  (cytosol)

216. enoyl-[acyl-carrier-protein] reductase (NADPH) (n-C16:1) (rxn08395), EC 1.3.1.10
   NADPH + H+ + trans-3-cis-9-palmitoleoyl-[acyl-carrier protein] => NADP + Hexadecenoyl-ACP  (cytosol)

217. enoyl-[acyl-carrier-protein] reductase (NADH) (n-C18:0) (rxn08396), EC 1.3.1.9
   NADH + H+ + trans-octadec-2-enoyl-[acyl-carrier protein] => NAD + Octadecanoyl-ACP  (cytosol)

218. 1-octadecanoyl-sn-glycerol 3-phosphate O-acyltransferase (n-C18:0) (rxn08088), EC 2.3.1.51
   Octadecanoyl-ACP + 1-octadecanoyl-sn-glycerol 3-phosphate => ACP + 1,2-dioctadecanoyl-sn-glycerol 3-phosphate  (cytosol)

219. enoyl-[acyl-carrier-protein] reductase (NADPH) (n-C18:0) (rxn08397), EC 1.3.1.10
   NADPH + H+ + trans-octadec-2-enoyl-[acyl-carrier protein] => NADP + Octadecanoyl-ACP  (cytosol)

220. enoyl-[acyl-carrier-protein] reductase (NADH) (n-C18:1) (rxn08398), EC 1.3.1.9
   NADH + H+ + trans-3-cis-11-vacceoyl-[acyl-carrier protein] => NAD + Octadecenoyl-ACP  (cytosol)

221. enoyl-[acyl-carrier-protein] reductase (NADPH) (n-C18:1) (rxn08399), EC 1.3.1.10
   NADPH + H+ + trans-3-cis-11-vacceoyl-[acyl-carrier protein] => NADP + Octadecenoyl-ACP  (cytosol)

222. fatty-acid-CoA ligase (decanoate transport via vectoral Co-A coupling) (rxn08448), EC 6.2.1.3
   ATP + CoA + H+ + Decanoate => PPi + AMP + Decanoyl-CoA  (cytosol)

223. fatty-acid-CoA ligase (dodecanoate transport via vectoral Co-A coupling) (rxn08449), EC 6.2.1.3
   ATP + CoA + H+ + ddca => PPi + AMP + Lauroyl-CoA  (cytosol)

224. fatty-acid-CoA ligase (tetradecenoate transport via vectoral Co-A coupling) (rxn08451), EC 6.2.1.3
   ATP + CoA + H+ + tetradecenoate => PPi + AMP + Tetradecenoyl-CoA  (cytosol)

225. tetradecenoyl-coa cis-trans isomerization (rxn09288), EC 5.3.3.8
   Tetradecenoyl-CoA <=> (2E)-Tetradecenoyl-CoA  (cytosol)

226. fatty-acid-CoA ligase (hexadecenoate transport via vectoral Co-A coupling) (rxn08453), EC 6.2.1.3
   ATP + CoA + H+ + hexadecenoate => PPi + AMP + Hexadecenoyl-CoA  (cytosol)

227. hexadecenoyl-coa cis-trans isomerization (rxn08706), EC 5.3.3.8
   Hexadecenoyl-CoA <=> (2E)-Hexadecenoyl-CoA  (cytosol)

228. fatty-acid-CoA ligase (octadecanoate transport via vectoral Co-A coupling) (rxn08454), EC 6.2.1.3
   ATP + CoA + H+ + ocdca => PPi + AMP + strcoa  (cytosol)

229. stearoyl-1-acylglycerol-3-phosphate O-acyltransferase (rxn10213), EC 2.3.1.51
   strcoa + 1-octadecanoyl-sn-glycerol 3-phosphate => CoA + 1,2-dioctadecanoyl-sn-glycerol 3-phosphate  (cytosol)

230. fatty-acid-CoA ligase (octadecenoate transport via vectoral Co-A coupling) (rxn08455), EC 6.2.1.3
   ATP + CoA + H+ + octadecenoate => PPi + AMP + Octadecenoyl-CoA  (cytosol)

231. Octadecenoyl-coa cis-trans isomerization (rxn09038), EC 5.3.3.8
   Octadecenoyl-CoA <=> (2E)-Octadecenoyl-CoA  (cytosol)

232. 3-hydroxyacyl-CoA dehydratase (3-hydroxyoctadecanoyl-CoA) (rxn08413), EC 4.2.1.17
   H2O + (2E)-Octadecenoyl-CoA => (S)-3-Hydroxyoctadecanoyl-CoA  (cytosol)

233. fatty-acid-CoA ligase (hexanoate transport via vectoral Co-A coupling) (rxn08456), EC 6.2.1.3
   ATP + CoA + H+ + Hexanoate => PPi + AMP + Hexanoyl-CoA  (cytosol)

234. fatty-acid-CoA ligase (octanoate transport via vectoral Co-A coupling) (rxn08457), EC 6.2.1.3
   ATP + CoA + H+ + octanoate => PPi + AMP + Octanoyl-CoA  (cytosol)

235. Glycerophosphodiester phosphodiesterase (Glycerophosphoserine) (rxn08668), EC 3.1.4.46
   H2O + Glycerophosphoserine => L-Serine + Glycerol-3-phosphate  (cytosol)

236. Phosphatidylserine syntase (Ecoli) (rxn10111), EC 2.7.8.8
   L-Serine + CDP-diacylglycerol => CMP + phosphatidylserine (Ecoli)  (cytosol)

237. Phosphatidylserine decarboxylase (Ecoli) (rxn10110), EC 4.1.1.65
   H+ + phosphatidylserine (Ecoli) => CO2 + Phosphatidylethanolamine (Ecoli)  (cytosol)

238. Glycerophosphodiester phosphodiesterase (Glycerophosphoglycerol) (rxn08669), EC 3.1.4.46
   H2O + Glycerophosphoglycerol => Glycerol-3-phosphate + Glycerol  (cytosol)

239. Lysyl-tRNA synthetase (rxn08857), EC 6.1.1.6
   ATP + L-Lysine + H+ + tRNA(Lys) => PPi + AMP + L-Lysine-tRNA (Lys)  (cytosol)

240. murein L,D-carboxypeptidase (murein5px4p) (periplasm) (rxn08926), EC 3.4.17.13
   H2O + two disacharide linked murein units, pentapeptide crosslinked tetrapeptide (A2pm->D-ala) (middle of chain) <=> Ala-Ala + two disacharide linked murein units, tripeptide crosslinked tetrapeptide (A2pm->D-ala) (middle of chain)  (cytosol)

241. murein L,D-carboxypeptidase (murein5p5p) (periplasm) (rxn08928), EC 3.4.17.13
   H2O + two linked disacharide pentapeptide murein units (uncrosslinked, middle of chain) <=> Ala-Ala + two linked disacharide pentapeptide and tripeptide murein units (uncrosslinked, middle of chain)  (cytosol)

242. 5'-nucleotidase (dIMP) (rxn09010), EC 3.1.3.5
   H2O + dIMP => Phosphate + H+ + Deoxyinosine  (cytosol)

243. polyphosphate kinase (rxn09176), EC 2.7.4.1
   ATP + Phosphate + H+ <=> ADP + PPi  (cytosol)

244. glutamate-5-semialdehyde dehydrogenase (rxn09412), EC 1.2.1.41
   NADH + L-Glutamyl 5-phosphate <=> NAD + Phosphate + L-Glutamate5-semialdehyde  (cytosol)

245. fatty-acid--CoA ligase (n-C26:0), peroxisomal (rxn09445), EC 6.2.1.3
   ATP + CoA + H+ + hexacosanoate => PPi + AMP + Hexacosanoyl-CoA  (cytosol)

246. fatty-acid--CoA ligase (n-C24:0), peroxisomal (rxn09446), EC 6.2.1.3
   ATP + CoA + H+ + tetracosanoate => PPi + AMP + Lignoceroyl-CoA  (cytosol)

247. fatty-acid--CoA ligase (octadecynoate) (rxn09447), EC 6.2.1.3
   ATP + CoA + H+ + octadecynoate => PPi + AMP + Octadecynoyl-CoA  (cytosol)

248. 3-hydroxyacyl-CoA dehydratase (3-hydroxyhexacosyl-CoA), peroxisomal (rxn09473), EC 4.2.1.17
   H2O + trans-Hexacos-2-enoyl-CoA <=> (S)-3-Hydroxyhexacosyl-CoA  (cytosol)

249. biotin synthase (rxn09531), EC 2.8.1.6
   S + Dethiobiotin => 2 H+ + BIOT  (cytosol)

250. mevalonate kinase (gtp) (rxn09615), EC 2.7.1.36
   GTP + Mevalonic acid => GDP + 5-phosphomevalonate  (cytosol)

251. 4-amino-5-hydroxymethyl-2-methylpyrimidine synthetase (rxn09633)
   AIR => Phosphate + Glycolaldehyde + Toxopyrimidine  (cytosol)

252. fatty-acid--CoA ligase (Iso-C16:1) (rxn10019), EC 6.2.1.3
   ATP + CoA + Fatty acid (Iso-C16:1) => PPi + AMP + Iso-C16:1 CoA  (cytosol)

253. fatty-acid--CoA ligase (anteiso-C17:1) (rxn10020), EC 6.2.1.3
   ATP + CoA + Fatty acid (Anteiso-C17:1) => PPi + AMP + Anteiso-C17:1 CoA  (cytosol)

254. fatty-acid--CoA ligase (Iso-C17:1) (rxn10021), EC 6.2.1.3
   ATP + CoA + Fatty acid (Iso-C17:1) => PPi + AMP + Iso-C17:1 CoA  (cytosol)

255. adenylate kinase (Inorganic triphosphate) (rxn10052), EC 2.7.4.3
   AMP + H+ + Triphosphate <=> ADP + PPi  (cytosol)

256. dCMP deaminase (CMP) (rxn10054), EC 3.5.4.12
   H2O + CMP + H+ => NH3 + UMP  (cytosol)

257. NAD kinase (GTP) (rxn10056), EC 2.7.1.23
   NAD + GTP => NADP + GDP  (cytosol)

258. NAD kinase (dGTP) (rxn10058), EC 2.7.1.23
   NAD + dGTP => NADP + dGDP  (cytosol)

259. rxn90002, EC 2.7.2.3
   H+ + 3-Phosphoglycerate + dGTP <=> 1,3-Bisphospho-D-glycerate + dGDP  (cytosol)

260. 3-Phospho-D-glyceroyl phosphate phosphohydrolase (rxn01103), EC 3.6.1.7
   H2O + 1,3-Bisphospho-D-glycerate => Phosphate + 2 H+ + 3-Phosphoglycerate  (cytosol)

261. rxn90003, EC 2.7.2.3
   H+ + dATP + 3-Phosphoglycerate <=> dADP + 1,3-Bisphospho-D-glycerate  (cytosol)

262. NAD kinase (dTTP) (rxn10060), EC 2.7.1.23
   NAD + TTP => NADP + dTDP  (cytosol)

263. 2,3-diketo-5-methylthio-1-phosphopentane degradation reaction (rxn10075)
   3 H2O + 2,3-diketo5-methylthio-1-phosphopentane => Phosphate + Formate + 7 H+ + 4-methylthio 2-oxobutyrate  (cytosol)

264. palmitoyl-1-acylglycerol-3-phosphate O-acyltransferase (rxn10211), EC 2.3.1.51
   Palmitoyl-CoA + 1-hexadecanoyl-sn-glycerol 3-phosphate => CoA + 1,2-dihexadecanoyl-sn-glycerol 3-phosphate  (cytosol)

265. myristoyl-1-acylglycerol-3-phosphate O-acyltransferase (rxn10212), EC 2.3.1.51
   Myristoyl-CoA + 1-tetradecanoyl-sn-glycerol 3-phosphate => CoA + 1,2-ditetradecanoyl-sn-glycerol 3-phosphate  (cytosol)

266. isoheptadecanoyl-phosphatidylserine decarboxylase (rxn10232), EC 4.1.1.65
   CO2 + Diisoheptadecanoylphosphatidylethanolamine => 2 H+ + Diisoheptadecanoylphosphatidylserine  (cytosol)

267. anteisoheptadecanoyl-phosphatidylserine decarboxylase (rxn10233), EC 4.1.1.65
   CO2 + Dianteisoheptadecanoylphosphatidylethanolamine => 2 H+ + Dianteisoheptadecanoylphosphatidylserine  (cytosol)

268. isotetradecanoyl-phosphatidylserine decarboxylase (rxn10234), EC 4.1.1.65
   CO2 + Diisotetradecanoylphosphatidylethanolamine => 2 H+ + Diisotetradecanoylphosphatidylserine  (cytosol)

269. isopentadecanoyl-phosphatidylserine decarboxylase (rxn10235), EC 4.1.1.65
   CO2 + Diisopentadecanoylphosphatidylethanolamine => 2 H+ + Diisopentadecanoylphosphatidylserine  (cytosol)

270. anteisopentadecanoyl-phosphatidylserine decarboxylase (rxn10236), EC 4.1.1.65
   CO2 + Dianteisopentadecanoylphosphatidylethanolamine => 2 H+ + Dianteisopentadecanoylphosphatidylserine  (cytosol)

271. isohexadecanoyl-phosphatidylserine decarboxylase (rxn10237), EC 4.1.1.65
   CO2 + Diisohexadecanoylphosphatidylethanolamine => 2 H+ + Diisohexadecanoylphosphatidylserine  (cytosol)

272. isoheptadecanoyl-Diacylglycerol kinase (rxn10253), EC 2.7.1.107
   ATP + 1,2-Diisoheptadecanoyl-sn-glycerol => ADP + 1,2-diisoheptadecanoyl-sn-glycerol 3-phosphate  (cytosol)

273. anteisoheptadecanoyl-Diacylglycerol kinase (rxn10254), EC 2.7.1.107
   ATP + 1,2-Dianteisoheptadecanoyl-sn-glycerol => ADP + 1,2-dianteisoheptadecanoyl-sn-glycerol 3-phosphate  (cytosol)

274. isotetradecanoyl-Diacylglycerol kinase (rxn10255), EC 2.7.1.107
   ATP + 1,2-Diisotetradecanoyl-sn-glycerol => ADP + 1,2-diisotetradecanoyl-sn-glycerol 3-phosphate  (cytosol)

275. isopentadecanoyl-Diacylglycerol kinase (rxn10256), EC 2.7.1.107
   ATP + 1,2-Diisopentadecanoyl-sn-glycerol => ADP + 1,2-diisopentadecanoyl-sn-glycerol 3-phosphate  (cytosol)

276. anteisopentadecanoyl-Diacylglycerol kinase (rxn10257), EC 2.7.1.107
   ATP + 1,2-Dianteisopentadecanoyl-sn-glycerol => ADP + 1,2-dianteisopentadecanoyl-sn-glycerol 3-phosphate  (cytosol)

277. isohexadecanoyl-Diacylglycerol kinase (rxn10258), EC 2.7.1.107
   ATP + 1,2-Diisohexadecanoyl-sn-glycerol => ADP + 1,2-diisohexadecanoyl-sn-glycerol 3-phosphate  (cytosol)

278. fatty-acid--CoA ligase (Iso-C14:0) (rxn10404), EC 6.2.1.3
   ATP + CoA + H+ + fa1 => PPi + AMP + Iso-C14:0 CoA  (cytosol)

279. fatty-acid--CoA ligase (anteiso-C15:0) (rxn10405), EC 6.2.1.3
   ATP + CoA + H+ + fa4 => PPi + AMP + Anteiso-C15:0 CoA  (cytosol)

280. fatty-acid--CoA ligase (Iso-C15:0) (rxn10406), EC 6.2.1.3
   ATP + CoA + H+ + fa3 => PPi + AMP + Iso-C15:0 CoA  (cytosol)

281. fatty-acid--CoA ligase (Iso-C16:0) (rxn10407), EC 6.2.1.3
   ATP + CoA + H+ + fa6 => PPi + AMP + Iso-C16:0 CoA  (cytosol)

282. fatty-acid--CoA ligase (anteiso-C17:0) (rxn10408), EC 6.2.1.3
   ATP + CoA + H+ + fa12 => PPi + AMP + Anteiso-C17:0 CoA  (cytosol)

283. fatty-acid--CoA ligase (Iso-C17:0) (rxn10409), EC 6.2.1.3
   ATP + CoA + H+ + fa11 => PPi + AMP + Iso-C17:0 CoA  (cytosol)

284. S-Adenosyl-L-methionine:tRNA (guanine-N1-)-methyltransferase (rxn11548), EC 2.1.1.31
   S-Adenosyl-L-methionine + tRNA guanine => S-Adenosyl-homocysteine + H+ + tRNA containing N1-methylguanine  (cytosol)

285. S-Adenosyl-L-methionine:tRNA (guanine-N7-)-methyltransferase (rxn11550), EC 2.1.1.33
   S-Adenosyl-L-methionine + tRNA guanine => S-Adenosyl-homocysteine + tRNA containing N7-methylguanine  (cytosol)

286. rxn11599, EC 3.5.2.6
   H2O + Penicillin G => H+ + Benzylpenicilloic acid  (cytosol)

287. ferrochelatase (rxn12218)
   Fe2+ + Protoporphyrin <=> Heme + 2 H+  (cytosol)

288. Gly-Cys aminopeptidase (rxn12844), EC 3.4.11.2
   H2O + Gly-Cys => Glycine + L-Cysteine  (cytosol)

289. Gly-Leu aminopeptidase (rxn12845), EC 3.4.11.2
   H2O + Gly-Leu => Glycine + L-Leucine  (cytosol)

290. Gly-Phe aminopeptidase (rxn12846), EC 3.4.11.2
   H2O + Gly-Phe => Glycine + L-Phenylalanine  (cytosol)

291. Gly-Try aminopeptidase (rxn12847), EC 3.4.11.2
   H2O + Gly-Tyr => Glycine + L-Tyrosine  (cytosol)

292. Spermidine synthase (rxn13085)
   S-Adenosyl-L-methionine + Putrescine => CO2 + 5-Methylthioadenosine + Spermidine  (cytosol)

293. 3-Hydroxybutyryl-CoA-hydratase (rxn13420)
   H2O + Crotonyl-CoA <=> 3-Hydroxybutyryl-CoA  (cytosol)

294. 3-Hydroxybutyryl-CoA-reductase (rxn13421)
   NAD + 3-Hydroxybutyryl-CoA <=> NADH + H+ + Acetoacetyl-CoA  (cytosol)

295. ferredoxin-NADP reductase (rxn13705), EC 1.18.1.2
   NADP + H+ + ferrodoxin (reduced form 4:2) <=> NADPH + ferrodoxin (oxidized form 4:2)  (cytosol)

296. Peptidoglycan subunit synthesis (rxn13936)
   2 Undecaprenyl-diphospho-N-acetylmuramoyl--N-acetylglucosamine-L-ala-D-glu-meso-2-6-diaminopimeloyl-D-ala-D-ala => 2 H+ + 2 Bactoprenyl diphosphate + two linked disacharide pentapeptide murein units (uncrosslinked, middle of chain)  (cytosol)

297. ATP:N-acetyl-D-glucosamine 1-phosphotransferase (rxn13990), EC 2.7.1.162
   ATP + N-Acetyl-D-glucosamine <=> ADP + N-Acetyl-D-glucosamine1-phosphate  (cytosol)

298. UDP-N-acetylglucosamine diphosphorylase (rxn09486), EC 2.7.7.23
   UTP + N-Acetyl-D-glucosamine1-phosphate <=> PPi + UDP-N-acetyl-D-galactosamine  (cytosol)

299. [enzyme]-S-sulfanylcysteine:tRNA-uridine sulfurtransferase(ATP-hydrolysing) (rxn14132), EC 2.8.1.4
   ATP + tRNA uridine + C15812 <=> PPi + AMP + C15811 + tRNA containing s2U  (cytosol)

300. S-Adenosyl-L-methionine:protein-L-glutamate O-methyltransferase (rxn06195), EC 2.1.1.80
   S-Adenosyl-L-methionine + Protein glutamate => S-Adenosyl-homocysteine + Protein glutamate methyl ester  (cytosol)

301. Protein-L-glutamate-O4-methyl-ester acylhydrolase (rxn06196), EC 3.1.1.61
   H2O + Protein glutamate methyl ester <=> H+ + Methanol + Protein glutamate  (cytosol)

302. flavodoxin reductase (NADPH) (rxn08519), EC 1.18.1.2
   NADPH + H+ + flavodoxin (oxidized) <=> NADP + flavodoxin (reduced)  (cytosol)

303. ribonucleoside-triphosphate reductase (ATP) (flavodoxin) (rxn09235)
   ATP + flavodoxin (reduced) <=> H2O + dATP + flavodoxin (oxidized)  (cytosol)

304. ribonucleoside-triphosphate reductase (CTP) (flavodoxin) (rxn09237)
   CTP + flavodoxin (reduced) <=> H2O + dCTP + flavodoxin (oxidized)  (cytosol)